AGORA2 Escherichia sp 3 2 53FAA: Folate metabolism
Organism: Escherichia sp 3 2 53FAA
28 reactions and 21 genes.

- chorismate + L-glutamine -> 4-amino-4-deoxychorismate + L-glutamate in the cytosol. 4-amino-4-deoxychorismate synthase (EC 2.6.1.85), encoded by 469598.5.2075_22.peg or 469598.5.4140_21.peg.
- 4-amino-4-deoxychorismate -> 4-Aminobenzoate + proton + Pyruvate in the cytosol. 4-aminobenzoate synthase (EC 4.1.3.38), encoded by 469598.5.843.peg.
- 2-Amino-4-hydroxy-6-hydroxymethyl-7,8-dihydropteridine + 4-Aminobenzoate -> Dihydropteroate + Water in the cytosol. dihydropteroate synthase (EC 2.5.1.15), encoded by 469598.5.peg.1040.
- ATP + Dihydropteroate + L-glutamate -> ADP + 7,8-Dihydrofolate + proton + hydrogenphosphate in the cytosol. dihydrofolate synthase (EC 6.3.2.12), encoded by 469598.5.2910_11_19.peg.
- 7,8-Dihydrofolate + Nicotinamide adenine dinucleotide phosphate <-> Folate + Nicotinamide adenine dinucleotide phosphate - reduced in the cytosol. dihydrofolate reductase (EC 1.5.1.3), encoded by 469598.5.peg.1865 or 469598.5.peg.3831.
- 7,8-Dihydrofolate + proton + Nicotinamide adenine dinucleotide phosphate - reduced <-> Nicotinamide adenine dinucleotide phosphate + 5,6,7,8-Tetrahydrofolate in the cytosol. Dihydrofolate Reductase (EC 1.5.1.3), encoded by 469598.5.3831_12.peg.
- ATP + 4 L-glutamate + 5,6,7,8-Tetrahydrofolate -> pentaglutamyl folate (THF) + ADP + 3 Water + proton + hydrogenphosphate in the cytosol. Folylpolyglutamate Synthetase (EC 6.3.2.17), encoded by 469598.5.peg.2910.
- ATP + L-glutamate + 5,6,7,8-Tetrahydrofolate -> ADP + proton + hydrogenphosphate + Tetrahydrofolyl-[Glu](2) in the cytosol. TetrahydrofolateL-glutamate gamma-ligase (ADP-forming) (EC 6.3.2.17), encoded by 469598.5.2910_11_19.peg.
- 4-Aminobenzoate + 6-hydroxymethyl-dihydropterin pyrophosphate -> Dihydropteroate + Diphosphate in the cytosol. dihydropteroate synthase (EC 2.5.1.15), encoded by 469598.5.peg.1040.
- 2-Amino-4-hydroxy-6-hydroxymethyl-7,8-dihydropteridine diphosphate + 4-Aminobenzoate -> Dihydropteroate + Diphosphate in the cytosol. dihydropteroate synthase (EC 2.5.1.15), encoded by 469598.5.1040.peg.
- 10-Formyltetrahydrofolate + ATP + 4 L-glutamate -> 10-formyltetrahydrofolate-[Glu](5) + ADP + 3 Water + proton + hydrogenphosphate in the cytosol. Folylpolyglutamate Synthetase (10Fthf) (EC 6.3.2.17), encoded by 469598.5.peg.2910.
- 7,8-dihydroneopterin 3-triphosphate(4-) + 3 Water -> Dihydroneopterin + 2 proton + 3 hydrogenphosphate in the cytosol. alkaline phosphatase (Dihydroneopterin) (EC 3.1.3.1), encoded by 469598.5.peg.601.
- Dihydroneopterin -> 2-Amino-4-hydroxy-6-hydroxymethyl-7,8-dihydropteridine + glycolaldehyde in the cytosol. dihydroneopterin aldolase (EC 4.1.2.25), encoded by 469598.5.1149_7.peg.
- 2-Amino-4-hydroxy-6-hydroxymethyl-7,8-dihydropteridine + ATP -> 2-Amino-4-hydroxy-6-hydroxymethyl-7,8-dihydropteridine diphosphate + AMP + proton in the cytosol. 2-amino-4-hydroxy-6-hydroxymethyldihydropteridine diphosphokinase (EC 2.7.6.3), encoded by 469598.5.3932.peg.
- Dihydroneopterin -> 6-hydroxymethyl dihydropterin + glycolaldehyde in the cytosol. dihydroneopterin aldolase (EC 4.1.2.25), encoded by 469598.5.peg.1149.
- 6-hydroxymethyl dihydropterin + ATP -> 6-hydroxymethyl-dihydropterin pyrophosphate + AMP + proton in the cytosol. 6-hydroxymethyl-dihydropterin pyrophosphokinase (EC 2.7.6.3), encoded by 469598.5.peg.3932.
- meso-2,6-Diaminoheptanedioate + Water + Nicotinamide adenine dinucleotide phosphate <-> proton + L-2-Amino-6-oxopimelate + Nicotinamide adenine dinucleotide phosphate - reduced + Ammonium in the cytosol. Meso-diaminopimelate D-dehydrogenase (EC 1.4.1.16), encoded by 469598.5.1659.peg.
- 7,8-dihydroneopterin 3-triphosphate(4-) + Water -> Dihydroneopterin monophosphate + proton + Diphosphate in the cytosol. Dihydroneopterin triphosphate pyrophosphatase (EC 3.6.1.-), no gene assigned.
- Dihydroneopterin monophosphate + Water -> Dihydroneopterin + hydrogenphosphate in the cytosol. Dihydroneopterin monophosphate dephosphorylase (EC 3.6.1.-), no gene assigned.
- 5-formyltetrahydrofolate(2-) + ATP -> ADP + 5,10-Methenyltetrahydrofolate + hydrogenphosphate in the cytosol. 5-Formethyltetrahydrofolate Cyclo-Ligase (EC 6.3.3.2), encoded by 469598.5.peg.1604.
- Water + 5,10-Methenyltetrahydrofolate <-> 10-Formyltetrahydrofolate + proton in the cytosol. Methenyltetrahydrofolate Cyclohydrolase (EC 3.5.4.9), encoded by 469598.5.peg.445.
- 10-Formyltetrahydrofolate + Water -> Formate + proton + 5,6,7,8-Tetrahydrofolate in the cytosol. formyltetrahydrofolate deformylase (EC 3.5.1.10), encoded by 469598.5.peg.2355.
- 5,10-Methylenetetrahydrofolate + Nicotinamide adenine dinucleotide phosphate <-> 5,10-Methenyltetrahydrofolate + Nicotinamide adenine dinucleotide phosphate - reduced in the cytosol. Methylenetetrahydrofolate Dehydrogenase (NADP) (EC 1.5.1.5), encoded by 469598.5.peg.445.
- 5-Methyltetrahydrofolate + Nicotinamide adenine dinucleotide phosphate <-> 2 proton + 5,10-Methylenetetrahydrofolate + Nicotinamide adenine dinucleotide phosphate - reduced in the cytosol. methylenetetrahydrofolate reductase NADPH2 (EC 1.5.1.20), encoded by 469598.5.peg.4690.
- GTP + Water -> Formamidopyrimidine nucleoside triphosphate in the cytosol. GTP 7, 8-8, 9-Dihydrolase (EC 3.5.4.16), encoded by 469598.5.peg.2741.
- Formamidopyrimidine nucleoside triphosphate + Water -> 2,5-Diaminopyrimidine nucleoside triphosphate + Formate + proton in the cytosol. Formamidopyrimidine Nucleoside Triphosphate 7, 8-8, 9-Dihydrolase (EC 3.5.4.16), encoded by 469598.5.peg.2741.
- 2,5-Diaminopyrimidine nucleoside triphosphate -> 2,5-Diamino-6-(5-triphosphoryl-3,4-trihydroxy-2-oxopentyl)- amino-4-oxopyrimidine in the cytosol. GTP 7, 8-8, 9-Dihydrolase (EC 3.5.4.16), encoded by 469598.5.peg.2741.
- 7,8-dihydroneopterin 3-triphosphate(4-) + Water -> 2,5-Diamino-6-(5-triphosphoryl-3,4-trihydroxy-2-oxopentyl)- amino-4-oxopyrimidine in the cytosol. 2-Amino-4-Hydroxy-6- (Erythro-1, 2, 3-Trihydroxypropyl) Dihydropteridine Triphosphate 7, 8-8, 9-Dihydrolase (EC 3.5.4.16), encoded by 469598.5.peg.2741.

Genes: 469598.5.843.peg, 469598.5.2075_22.peg, 469598.5.4140_21.peg, 469598.5.peg.601, 469598.5.1659.peg, 469598.5.peg.1865, 469598.5.peg.3831, 469598.5.3831_12.peg, 469598.5.2910_11_19.peg, 469598.5.1149_7.peg, 469598.5.peg.1149, 469598.5.peg.1040, 469598.5.1040.peg, 469598.5.peg.2910, 469598.5.peg.1604, 469598.5.peg.2355, 469598.5.3932.peg, 469598.5.peg.3932, 469598.5.peg.4690, 469598.5.peg.445, 469598.5.peg.2741